L-tryptophan biosynthesis in Novosphingobium taihuense

Class: Amino-acid biosynthesis. Proteins placed by automatic annotation (unreviewed entries).

Sub-pathway: L-tryptophan from chorismate
Step 2 of 5: anthranilate phosphoribosyltransferase (EC 2.4.2.18). Genes: trpD (GGR37_003904, A0A7W7AEP1)
  N-(5-phospho-beta-D-ribosyl)anthranilate + diphosphate = 5-phospho-alpha-D-ribose 1-diphosphate + anthranilate [RHEA:11768]
Step 3 of 5: phosphoribosylanthranilate isomerase (EC 5.3.1.24). Genes: trpF (GGR37_000478, A0A7W7A8N8)
  N-(5-phospho-beta-D-ribosyl)anthranilate = 1-(2-carboxyphenylamino)-1-deoxy-D-ribulose 5-phosphate [RHEA:21540]
Step 4 of 5: indole-3-glycerol-phosphate synthase (EC 4.1.1.48). Genes: trpC (GGR37_003903, A0A7W7AEL9)
  1-(2-carboxyphenylamino)-1-deoxy-D-ribulose 5-phosphate + H(+) = (1S,2R)-1-C-(indol-3-yl)glycerol 3-phosphate + CO2 + H2O [RHEA:23476]
Step 5 of 5: tryptophan synthase (EC 4.2.1.20). Genes: trpA (GGR37_000475, A0A7W7ESR2), trpB (GGR37_000476, A0A7W7EUE1)
  (1S,2R)-1-C-(indol-3-yl)glycerol 3-phosphate + L-serine = D-glyceraldehyde 3-phosphate + L-tryptophan + H2O [RHEA:10532]
